Organism: Manihot esculenta
Source: MapMan bin assignment (MapMan store resource 540)

Genes assigned to this bin (2):
- LOC110600061 (RNA polymerase II subunit A C-terminal domain phosphatase SSU72)
- LOC110617650 (RNA polymerase II subunit A C-terminal domain phosphatase SSU72)

MapMan bin: RNA processing > RNA modification > mRNA polyadenylation > Cleavage and Polyadenylation Specificity Factor (CPSF) complex > phosphatase component Ssu72
Identifier: 16.2.2.2.10
Parent bin: RNA processing > RNA modification > mRNA polyadenylation > Cleavage and Polyadenylation Specificity Factor (CPSF) complex
